Glutathione biosynthesis in Marinobacter nitratireducens

Class: Sulfur metabolism. Proteins placed by automatic annotation (unreviewed entries).

Sub-pathway: glutathione from L-cysteine and L-glutamate
Step 1 of 2: glutamate--cysteine ligase (EC 6.3.2.2). Genes: gshA (D777_03385, A0A072MXR8)
  L-cysteine + L-glutamate + ATP = gamma-L-glutamyl-L-cysteine + ADP + phosphate + H(+) [RHEA:13285]
Step 2 of 2: glutathione synthase (EC 6.3.2.3). Genes: gshB (D777_00053, A0A072NIQ8)
  gamma-L-glutamyl-L-cysteine + glycine + ATP = glutathione + ADP + phosphate + H(+) [RHEA:13557]
